EMBL GEMs Clostridium fallax DSM 2631: Pyrimidine metabolism
Organism: Clostridium fallax DSM 2631
5 reactions and 4 genes.
The model file names no subsystems; reactions are grouped by the subsystem or pathway that their identifiers have in BiGG, VMH, KEGG or MetaCyc, so a group may be only a fragment of its pathway.

reaction | equation | compartment | EC | gene rule | PMID
DCMPDA: DCMP deaminase | DCMP + H+ + H2O <=> DUMP + Ammonium | cytosol | 3.5.4.12 | WP_072895818.1 | -
DCTPD2: DCTP deaminase | CTP + H+ + H2O => Ammonium + UTP | cytosol | 3.5.4.13 | - | -
PYNP1: Pyrimidine-nucleoside phosphorylase (cytosine) | Cytosine + Alpha-D-Ribose 1-phosphate => Cytidine + Phosphate | cytosol | 2.4.2.2 | WP_072896688.1 | -
ITCY: ITP:cytidine 5'-phosphotransferase | Cytidine + ITP => CMP + H+ + IDP | cytosol | 2.7.1.48 | WP_072896408.1 | -
URIK3: Uridine kinase (ITP:Uridine) | ITP + Uridine => H+ + IDP + UMP | cytosol | 2.7.1.48 | WP_072892331.1 or WP_072896408.1 | -

Genes: WP_072895818.1, WP_072896408.1, WP_072896688.1, WP_072892331.1